Organism: Homo sapiens

Components:
- CSK (Tyrosine-protein kinase CSK, UniProt P41240)
- MATK (Megakaryocyte-associated tyrosine-protein kinase, UniProt P42679)
- FRK (Tyrosine-protein kinase FRK, UniProt P42685)

hu.MAP: huMAP3_15189.1
Evidence: machine learning method evidence used in automatic assertion (ECO:0008004)

Complex: Predicted complex CSK-FRK-MATK
Complex Portal accession: CPX-19439